AGORA2 Lactobacillus pontis DSM 8475, a genome-scale metabolic model of Lactobacillus pontis DSM 8475: subsystems with one or two reactions
Reactions are grouped by the subsystem they have in other AGORA2 strains.

Benzoate degradation
- 2-Hydroxymuconate ⇌ 4-Oxalocrotonate in the cytoplasm. 4-oxalocrotonate tautomerase (EC 5.3.2.6), encoded by FD34_RS01820.
- 2-Carboxy-2,5-dihydro-5-oxofuran-2-acetate + proton → 5-Oxo-4,5-dihydrofuran-2-acetate + Carbon dioxide in the cytoplasm. 4-carboxymuconolactone decarboxylase (EC 4.1.1.44), encoded by FD34_RS01995.

Aminobenzoate degradation
- 4-nitrophenyl phosphate(2-) + Water → proton + hydrogenphosphate + 4-Hydroxynitrobenzene, p-Nitrophenol in the cytoplasm. 4-Nitrophenyl phosphate phosphohydrolase (EC 3.1.3.1, 3.1.3.2, 3.1.3.41), encoded by FD34_RS04770.

Pentose and glucuronate interconversions
- L-arabinitol + Nicotinamide adenine dinucleotide phosphate ⇌ L-arabinose + proton + Nicotinamide adenine dinucleotide phosphate - reduced in the cytoplasm. L-arabinitol:NADP oxidoreductase (EC 1.1.1.21), encoded by FD34_RS06370 or FD34_RS01975 or FD34_RS05760.

Respiration
- ADP [cytoplasm] + 4 proton [extracellular] + hydrogenphosphate [cytoplasm] → ATP [cytoplasm] + Water [cytoplasm] + 3 proton [cytoplasm]. ATP synthase (four protons for one ATP) (EC 3.6.3.14), encoded by FD34_RS04390 and unknown gene and FD34_RS04375 and unknown gene and FD34_RS04395 and FD34_RS04385 and unknown genes and FD34_RS04380.

Tetrahydrobiopterin metabolism
- 6,7-dihydrobiopterin + proton + Nicotinamide adenine dinucleotide - reduced → Nicotinamide adenine dinucleotide + 5,6,7,8-tetrahydrobiopterin in the cytoplasm. 6, 7-Dihydropteridine Reductase (EC 1.5.1.34), encoded by FD34_RS00410.
- 6,7-dihydrobiopterin + proton + Nicotinamide adenine dinucleotide phosphate - reduced → Nicotinamide adenine dinucleotide phosphate + 5,6,7,8-tetrahydrobiopterin in the cytoplasm. NADPH:6, 7-Dihydropteridine Oxidoreductase Ec:1.5.1.34, encoded by FD34_RS00410.

Ascorbate and aldarate metabolism
- D-glucarate(2-) → 5-Dehydro-4-deoxy-D-glucarate + Water in the cytoplasm. glucarate dehydratase (EC 4.2.1.40), encoded by FD34_RS06030.
- D-glucarate(2-) → 2-Dehydro-3-deoxy-D-glucarate + Water in the cytoplasm. D-glucarate hydro-lyase (EC 4.2.1.40), encoded by FD34_RS06030.

Glutamate metabolism
- D-Glutamate ⇌ L-glutamate in the cytoplasm. glutamate racemase (EC 5.1.1.3), encoded by FD34_RS04105.
- ATP + L-glutamate + Ammonium → ADP + L-glutamine + proton + hydrogenphosphate in the cytoplasm. Glutamine Synthetase (EC 6.3.1.2), encoded by FD34_RS03390.

tRNA Charging
- ATP + L-glutamate + tRNA (Glu) → AMP + L-Glutamyl-tRNA(Glu) + Diphosphate in the cytoplasm. Glutamyl-tRNA synthetase (EC 6.1.1.17), encoded by FD34_RS03395.

Oxidative phosphorylation
- Water + Diphosphate → proton + 2 hydrogenphosphate in the cytoplasm. Inorganic Diphosphatase (EC 3.6.1.1), encoded by FD34_RS07875.

Propanoate metabolism
- hydrogenphosphate + Propanoyl-CoA → Coenzyme A + Propanoyl phosphate in the cytoplasm. Phosphate acetyltransferase (EC 2.3.1.8), encoded by FD34_RS03870.
- ADP + Propanoyl phosphate ⇌ ATP + Propionate in the cytoplasm. Propionate kinase (EC 2.7.2.1), encoded by FD34_RS04015.

Lipoate metabolism
- ATP + Lipoate ⇌ lipoyl-AMP(1-) + Diphosphate in the cytoplasm. RE1944 (EC 2.3.1.65), encoded by FD34_RS03760 or FD34_RS01390 or FD34_RS01750.

Nucleotide sugar metabolism
- dTDP-glucose(2-) → dTDP-4-dehydro-6-deoxy-alpha-D-glucose(2-) + Water in the cytoplasm. DTDPglucose 4, 6-Dehydratase (EC 4.2.1.46), encoded by FD34_RS05525.

ROS detoxification
- Hydrogen peroxide + Reduced thioredoxin → 2 Water + Oxidized thioredoxin in the cytoplasm. hydrogen peroxide reductase (thioredoxin) (EC 1.11.1.7), encoded by FD34_RS04115 or FD34_RS03560.

Others
- Water + Peptide-L-methionine + Oxidized thioredoxin ⇌ Peptide-L-methionine (R)-S-oxide + Reduced thioredoxin in the cytoplasm. Peptide-methionine thioredoxin-disulfide S-oxidoreductase, encoded by FD34_RS02630.

Sulfur metabolism
- proton + Nicotinamide adenine dinucleotide phosphate - reduced + Oxidized thioredoxin ⇌ Nicotinamide adenine dinucleotide phosphate + Reduced thioredoxin in the cytoplasm. Thioredoxin reductase (EC 1.8.1.9), encoded by FD34_RS03670 or FD34_RS04965.

Tyrosine metabolism
- 2-Oxoglutarate + L-tyrosine ⇌ 3-(4-hydroxyphenyl)pyruvate + L-glutamate in the cytoplasm. Tyrosine Transaminase (EC 2.6.1.1, 2.6.1.5, 2.6.1.57, 2.6.1.9), encoded by FD34_RS08185 or FD34_RS03605 or FD34_RS06300.